Siroheme biosynthesis in Guptibacillus hwajinpoensis

Class: Porphyrin-containing compound metabolism. Proteins placed by automatic annotation (unreviewed entries).

Sub-pathway: sirohydrochlorin from precorrin-2
Step 1 of 1: precorrin-2 dehydrogenase (EC 1.3.1.76). Genes: AB986_00165 (A0A0J6CX91)
  precorrin-2 + NAD(+) = sirohydrochlorin + NADH + 2 H(+) [RHEA:15613]
